A KEGG organism pathway
Organism: Streptococcus sobrinus (Prokaryotes > Bacteria > Bacilli > Streptococcus)
Projected from a reference pathway through KEGG orthologs, so not all of it need apply to this organism.

## Reactions
- Phosphatidate => CDP-diacylglycerol. CTP + Phosphatidate <=> Diphosphate + CDP-diacylglycerol (R01799, EC 2.7.7.41). Catalysed by phosphatidate cytidylyltransferase: DK181_09795.
- 1,2-Diacyl-sn-glycerol => Phosphatidate. ATP + 1,2-Diacyl-sn-glycerol <=> ADP + Phosphatidate (R02240, EC 2.7.1.107). Catalysed by diacylglycerol kinase (ATP): DK181_04320.
- sn-Glycero-3-phosphocholine => sn-Glycerol 3-phosphate + Choline. sn-Glycero-3-phosphocholine + H2O <=> Choline + sn-Glycerol 3-phosphate (R01030, EC 3.1.4.46). Catalysed by glycerophosphoryl diester phosphodiesterase: DK181_07450.
- sn-Glycerol 3-phosphate <=> Glycerone phosphate. sn-Glycerol 3-phosphate + NAD+ <=> Glycerone phosphate + NADH + H+ (R00842, EC 1.1.1.94). Catalysed by glycerol-3-phosphate dehydrogenase (NAD(P)+): DK181_09680.
- 1-Acyl-sn-glycerol 3-phosphate => Phosphatidate. Phosphatidate + CoA <=> 1-Acyl-sn-glycerol 3-phosphate + Acyl-CoA (R02241, EC 2.3.1.51). Catalysed by 1-acyl-sn-glycerol-3-phosphate acyltransferase: DK181_07665.
- sn-Glycerol 3-phosphate <=> Glycerone phosphate. sn-Glycerol 3-phosphate + NADP+ <=> Glycerone phosphate + NADPH + H+ (R00844, EC 1.1.1.94). Catalysed by glycerol-3-phosphate dehydrogenase (NAD(P)+): DK181_09680.
- sn-Glycerol 3-phosphate => 1-Acyl-sn-glycerol 3-phosphate. Acyl phosphate + sn-Glycerol 3-phosphate <=> 1-Acyl-sn-glycerol 3-phosphate + Orthophosphate (R12241, EC 2.3.1.275). Catalysed by acyl phosphate:glycerol-3-phosphate acyltransferase: DK181_03980.
- sn-Glycero-3-phosphoethanolamine => Ethanolamine + sn-Glycerol 3-phosphate. sn-Glycero-3-phosphoethanolamine + H2O <=> Ethanolamine + sn-Glycerol 3-phosphate (R01470, EC 3.1.4.46). Catalysed by glycerophosphoryl diester phosphodiesterase: DK181_07450.
- CDP-diacylglycerol => Phosphatidylglycerophosphate. CDP-diacylglycerol + sn-Glycerol 3-phosphate <=> CMP + Phosphatidylglycerophosphate (R01801, EC 2.7.8.5). Catalysed by CDP-diacylglycerol---glycerol-3-phosphate 3-phosphatidyltransferase: pgsA (DK181_10400).
- Phosphatidylglycerophosphate => Phosphatidylglycerol. Phosphatidylglycerophosphate + H2O <=> Phosphatidylglycerol + Orthophosphate (R02029, EC 3.1.3.27). Catalysed by phosphatidylglycerophosphatase: DK181_02350.
- Phosphatidylglycerol => Cardiolipin. 2 Phosphatidylglycerol <=> Cardiolipin + Glycerol (R07390, EC 2.7.8.-). Catalysed by cardiolipin synthase A/B: cls (DK181_06180).

This pathway is Glycerophospholipid metabolism - Streptococcus sobrinus.
KEGG pathway ssob00564
Class: Metabolism > Lipid metabolism
